# RNA degradation - Galbibacter sp. BG1
KEGG pathway gaa03018
Organism: Galbibacter sp. BG1 (Prokaryotes > Bacteria > Bacteroidota > Galbibacter)
The steps and any description are KEGG's general ones. This genome's genes are matched to them by orthology.
Only part of this genome's gene assignments is listed here.
Class: Genetic Information Processing > Folding, sorting and degradation

Genes
  pfkA (HX109_01505): 6-phosphofructokinase [K00850; EC 2.7.1.11]
  ppk1 (HX109_11975): polyphosphate kinase 1 [K00937; EC 2.7.4.1]
  HX109_09895: polyribonucleotide nucleotidyltransferase [K00962; EC 2.7.7.8]
  eno (HX109_02715): phosphopyruvate hydratase [K01689; EC 4.2.1.11]
  rho (HX109_08200): transcription termination factor Rho [K03628]
  recQ (HX109_01155): DNA helicase RecQ [K03654; EC 5.6.2.4]
  HX109_11900: RecQ family ATP-dependent DNA helicase [K03654; EC 5.6.2.4]
  recQ (HX109_13450): DNA helicase RecQ [K03654; EC 5.6.2.4]
  dnaK (HX109_13445): molecular chaperone DnaK [K04043]
  groL (HX109_03360): chaperonin GroEL [K04077; EC 5.6.1.7]
  HX109_10295: DEAD/DEAH box helicase [K05592; EC 5.6.2.7]
  HX109_16020: DEAD/DEAH box helicase [K11927; EC 5.6.2.7]
  rnr (HX109_05880): ribonuclease R [K12573; EC 3.1.13.1]
  rny (HX109_12235): ribonucrease Y [K18682; EC 3.1.-.-]
